One subsystem of Hypericibacter-adhaerens (paromita98/RECONSTRUCTION-OF-GENOME-SCALE-METABOLIC-MODEL), a genome-scale metabolic model of Hypericibacter adhaerens: 3 reactions and 20 genes.

reaction | equation | compartment | EC | gene rule | PMID
glycolaldehyde:NAD+ oxidoreductase | H2O + NAD + Glycolaldehyde <=> 2 H+ + NADH + Glycolate | cytosol | 1.2.1.21 | NZ_CP042582_1_1089414_1090823 or NZ_CP042582_1_1991488_1992942 or NZ_CP042582_1_2425901_2427379 or NZ_CP042582_1_2951513_2950020 or NZ_CP042582_1_2965635_2967062 or NZ_CP042582_1_3060313_3058838 or NZ_CP042582_1_3361461_3360064 or NZ_CP042582_1_4032008_4030599 or NZ_CP042582_1_4076537_4075089 or NZ_CP042582_1_5062143_5063585 or NZ_CP042582_1_5118402_5119871 or NZ_CP042582_1_5321976_5320555 or NZ_CP042582_1_5355824_5357293 or NZ_CP042582_1_714560_713142 or NZ_CP042582_1_716219_714801 or NZ_CP042582_1_722173_720722 or NZ_CP042582_1_957143_958567 | -
L-Fuculose-1-phosphate lactaldehyde-lyase | L-Fuculose1-phosphate <=> Glycerone-phosphate + L-Lactaldehyde | cytosol | 4.1.2.17 | NZ_CP042582_1_1165964_1165323 or NZ_CP042582_1_356734_356123 or NZ_CP042582_1_4609397_4608690 | -
(S)-lactaldehyde:NAD+ oxidoreductase | H2O + NAD + L-Lactaldehyde => 2 H+ + NADH + L-Lactate | cytosol | 1.2.1.21 | NZ_CP042582_1_1089414_1090823 or NZ_CP042582_1_1991488_1992942 or NZ_CP042582_1_2425901_2427379 or NZ_CP042582_1_2951513_2950020 or NZ_CP042582_1_2965635_2967062 or NZ_CP042582_1_3060313_3058838 or NZ_CP042582_1_3361461_3360064 or NZ_CP042582_1_4032008_4030599 or NZ_CP042582_1_4076537_4075089 or NZ_CP042582_1_5062143_5063585 or NZ_CP042582_1_5118402_5119871 or NZ_CP042582_1_5321976_5320555 or NZ_CP042582_1_5355824_5357293 or NZ_CP042582_1_714560_713142 or NZ_CP042582_1_716219_714801 or NZ_CP042582_1_722173_720722 or NZ_CP042582_1_957143_958567 | -

Genes: NZ_CP042582_1_1089414_1090823, NZ_CP042582_1_1991488_1992942, NZ_CP042582_1_2425901_2427379, NZ_CP042582_1_2951513_2950020, NZ_CP042582_1_2965635_2967062, NZ_CP042582_1_3060313_3058838, NZ_CP042582_1_3361461_3360064, NZ_CP042582_1_4032008_4030599, NZ_CP042582_1_4076537_4075089, NZ_CP042582_1_5062143_5063585, NZ_CP042582_1_5118402_5119871, NZ_CP042582_1_5321976_5320555, NZ_CP042582_1_5355824_5357293, NZ_CP042582_1_714560_713142, NZ_CP042582_1_716219_714801, NZ_CP042582_1_722173_720722, NZ_CP042582_1_957143_958567, NZ_CP042582_1_1165964_1165323, NZ_CP042582_1_356734_356123, NZ_CP042582_1_4609397_4608690

Subsystem: D-arabinose degradation I